MapMan bin: Photosynthesis > photophosphorylation > ATP synthase complex > assembly > assembly factor (BFA3)
Species: Trochodendron aralioides
Database: MapMan bin assignment (PLAZA 5.0)
Identifier: 1.1.9.3.3
Parent bin: Photosynthesis > photophosphorylation > ATP synthase complex > assembly

Genes assigned to this bin (1):
- TAR381G0871
